# Multi-process regulation > pyrophosphate homeostasis

Organism: Tarenaya hassleriana
Source: MapMan bin assignment (PLAZA 5.0)

Multi-process regulation > pyrophosphate homeostasis > cytosolic pyrophosphatase (6):
- THA.LOC104823426
- THA.LOC104802101
- THA.LOC104815901
- THA.LOC104806579
- THA.LOC104804239
- THA.LOC104801344

Multi-process regulation > pyrophosphate homeostasis > plastidial pyrophosphatase (3):
THA.LOC104820153, THA.LOC104804563, THA.LOC104818456

Multi-process regulation > pyrophosphate homeostasis > proton-translocating pyrophosphatase (VHP1) (4):
THA.LOC104812467, THA.LOC104813573, THA.LOC104815298, THA.LOC104826559

Identifier: 27.6
Parent bin: Multi-process regulation
Child terms with annotated genes: Multi-process regulation > pyrophosphate homeostasis > cytosolic pyrophosphatase (6); Multi-process regulation > pyrophosphate homeostasis > plastidial pyrophosphatase (3); Multi-process regulation > pyrophosphate homeostasis > proton-translocating pyrophosphatase (VHP1) (4)
